Selenocysteinyl-tRNA(Sec) biosynthesis in Vibrio albus

Class: Aminoacyl-tRNA biosynthesis. Proteins placed by automatic annotation (unreviewed entries).

Sub-pathway: L-seryl-tRNA(Sec) from L-serine and tRNA(Sec)
Step 1 of 1: serine--tRNA ligase (EC 6.1.1.11). Genes: serS (DI392_06795, A0A2U3BAS8)
  tRNA(Ser) + L-serine + ATP = L-seryl-tRNA(Ser) + AMP + diphosphate + H(+) [RHEA:12292]
  tRNA(Sec) + L-serine + ATP = L-seryl-tRNA(Sec) + AMP + diphosphate + H(+) [RHEA:42580]
